Ergosterol biosynthesis in Neolentinus lepideus HHB14362 ss-1

Class: Steroid metabolism. Proteins placed by automatic annotation (unreviewed entries).

Other members. Genes: NEOLEDRAFT_1066365 (A0A165SB61)
